L-tryptophan biosynthesis in Rudaeicoccus suwonensis

Class: Amino-acid biosynthesis. Proteins placed by automatic annotation (unreviewed entries).

Sub-pathway: L-tryptophan from chorismate
Step 1 of 5: anthranilate synthase (EC 4.1.3.27). Genes: trpE (BKA23_1368, A0A561EAC1)
  chorismate + L-glutamine = anthranilate + pyruvate + L-glutamate + H(+) [RHEA:21732]
Step 2 of 5: anthranilate phosphoribosyltransferase (EC 2.4.2.18). Genes: trpD (BKA23_1847, A0A561EBP2)
  N-(5-phospho-beta-D-ribosyl)anthranilate + diphosphate = 5-phospho-alpha-D-ribose 1-diphosphate + anthranilate [RHEA:11768]
Step 4 of 5: indole-3-glycerol-phosphate synthase (EC 4.1.1.48). Genes: trpC (BKA23_1371, A0A561EAC9)
  1-(2-carboxyphenylamino)-1-deoxy-D-ribulose 5-phosphate + H(+) = (1S,2R)-1-C-(indol-3-yl)glycerol 3-phosphate + CO2 + H2O [RHEA:23476]
Step 5 of 5: tryptophan synthase (EC 4.2.1.20). Genes: trpA (BKA23_1373, A0A561EAC3), trpB (BKA23_1372, A0A561EAC7)
  (1S,2R)-1-C-(indol-3-yl)glycerol 3-phosphate + L-serine = D-glyceraldehyde 3-phosphate + L-tryptophan + H2O [RHEA:10532]
